EMBL GEMs Enterovibrio pacificus CAIM 1920: Vitamins and Cofactor Biosynthesis
Organism: Enterovibrio pacificus CAIM 1920
5 reactions and 2 genes.
The model file names no subsystems; reactions are grouped by the subsystem or pathway that their identifiers have in BiGG, VMH, KEGG or MetaCyc, so a group may be only a fragment of its pathway.

1. Acyl Carrier Protein Synthase, EC 3.6.1.-
   CoA + H2O → 2 H+ + Pantetheine 4'-phosphate + Adenosine 3',5'-bisphosphate  (cytosol)
   Genes: WP_083228346.1

2. Hydroxymethylpyrimidine kinase (CTP)
   4-Amino-5-hydroxymethyl-2-methylpyrimidine + CTP → 4-Amino-2-methyl-5-phosphomethylpyrimidine + CDP + H+  (cytosol)
   Genes: WP_068898758.1

3. Hydroxymethylpyrimidine kinase (UTP)
   4-Amino-5-hydroxymethyl-2-methylpyrimidine + UTP → 4-Amino-2-methyl-5-phosphomethylpyrimidine + H+ + UDP  (cytosol)
   Genes: WP_068898758.1

4. Hydroxymethylpyrimidine kinase (GTP)
   4-Amino-5-hydroxymethyl-2-methylpyrimidine + GTP → 4-Amino-2-methyl-5-phosphomethylpyrimidine + GDP + H+  (cytosol)
   Genes: WP_068898758.1

5. 5,10-methylenetetrahydrofolate reductase (FADH2), EC 1.7.99.5
   FADH2 + H+ + 5,10-Methylenetetrahydrofolate → 5-Methyltetrahydrofolate + FAD  (cytosol)

Genes: WP_083228346.1, WP_068898758.1